Shoot gravitropism: development, growth, and architecture of shoot in response to gravity

Organism: Triticum dicoccoides
Source: Plant Reactome R-TDI-9924422; GO: gravitropism (GO:0009630)

Inferred computationally, by protein orthology, from the curated rice pathway; names of forms and residue numbers follow that pathway's proteins.

Part of: Gravitropism under normal or artificial gravity environments
Contains the pathways:
- Gravity sensing and statolith sedimentation
- Strigolactone signaling
- Strigolactone-mediated axillary bud dormancy and suppression of tillering
- Shoot (tiller) formation and regulation of tiller angle
- Regulation of lemma joint development and leaf angle by cytokinin

Members (sub-pathways included) (70): LOC119267286, LOC119267843, LOC119271874, LOC119272996, LOC119275148, LOC119275721, LOC119284772, LOC119285149, LOC119286161, LOC119287850, LOC119288821, LOC119289192, LOC119291313, LOC119291352, LOC119293274, LOC119293660, LOC119301020, LOC119311237, LOC119317566, LOC119318674, LOC119320387, LOC119321766, LOC119328710, LOC119330348, LOC119330402, LOC119330688, LOC119333514, LOC119333967, LOC119337959, LOC119338311, LOC119339136, LOC119340188, LOC119351831, LOC119351838, LOC119357533, LOC119361072, LOC119367620, LOC119368162, TRIDC1AG024270, TRIDC1AG033140, TRIDC1AG044990, TRIDC1BG038500, TRIDC1BG050990, TRIDC2BG063040, TRIDC3AG008800, TRIDC3AG035610, TRIDC3AG040750, TRIDC3BG039990, TRIDC3BG045940, TRIDC4AG003800, TRIDC4AG006480, TRIDC4AG023750, TRIDC4BG021130, TRIDC4BG027600, TRIDC4BG039040, TRIDC4BG047990, TRIDC5BG026890, TRIDC5BG054290, TRIDC6AG027340, TRIDC6AG041350, TRIDC6AG044570, TRIDC6BG033490, TRIDC6BG048310, TRIDC6BG052230, TRIDC7AG012870, TRIDC7AG048010, TRIDC7AG058340, TRIDC7BG001090, TRIDC7BG031090, TRIDC7BG039410